2518605.3 (emmamglass/ProbioticsAndWomensHealth): Fatty Acid Degradation
Organism: Segatella hominis
5 reactions and 3 genes.
The model file names no subsystems; reactions are grouped by the subsystem or pathway that their identifiers have in BiGG, VMH, KEGG or MetaCyc, so a group may be only a fragment of its pathway.
The model names genes by KEGG entries, such as lbj:LBJ_1648. These are probably homologs, not this organism's own genes.

1. Butanoyl-CoA:oxygen 2-oxidoreductase, EC 1.3.3.6, 1.3.8.1, 1.3.99.-
   Butyryl-CoA + FAD <-> Crotonyl-CoA + FADH2  (cytosol)
   Genes: lbj:LBJ_1648 or ctc:CTC_01387

2. Lauroyl-CoA:(acceptor) 2,3-oxidoreductase, EC 1.3.3.6, 1.3.99.-, 1.3.99.13
   (2E)-Dodecenoyl-CoA + FADH2 -> Lauroyl-CoA + FAD  (cytosol)
   Genes: lbj:LBJ_1648

3. Octanoyl-CoA:oxygen 2-oxidoreductase, EC 1.3.3.6, 1.3.99.-, 1.3.99.13
   (2E)-Octenoyl-CoA + FADH2 -> Octanoyl-CoA + FAD  (cytosol)
   Genes: lbj:LBJ_1648

4. Decanoyl-CoA:(acceptor) 2,3-oxidoreductase, EC 1.3.3.6, 1.3.99.-, 1.3.99.13
   (2E)-Decenoyl-CoA + FADH2 -> Decanoyl-CoA + FAD  (cytosol)
   Genes: lbj:LBJ_1648

5. primary_alcohol:NAD+ oxidoreductase, EC 1.1.1.1, 1.1.1.71
   1-Alcohol + NAD <-> RCHO + NADH + H+  (cytosol)
   Genes: bfr:BF1290

Genes: lbj:LBJ_1648, ctc:CTC_01387, bfr:BF1290